Chorismate biosynthesis in Centipeda infelix ATCC 43532

Class: Metabolic intermediate biosynthesis. Proteins placed by automatic annotation (unreviewed entries).

Sub-pathway: chorismate from D-erythrose 4-phosphate and phosphoenolpyruvate
Step 2 of 7: 3-dehydroquinate synthase (EC 4.2.3.4). Genes: aroB (HMPREF9334_01803, G5GR51)
  7-phospho-2-dehydro-3-deoxy-D-arabino-heptonate = 3-dehydroquinate + phosphate [RHEA:21968]
Step 3 of 7: 3-dehydroquinate dehydratase (EC 4.2.1.10). Genes: aroQ (HMPREF9334_00182, G5GLQ1)
  3-dehydroquinate = 3-dehydroshikimate + H2O [RHEA:21096]
Step 4 of 7: shikimate dehydrogenase (NADP(+)) (EC 1.1.1.25). Genes: aroE (HMPREF9334_00163, G5GLN2)
  shikimate + NADP(+) = 3-dehydroshikimate + NADPH + H(+) [RHEA:17737]
Step 5 of 7: shikimate kinase (EC 2.7.1.71). Genes: aroK (HMPREF9334_01802, G5GR50)
  shikimate + ATP = 3-phosphoshikimate + ADP + H(+) [RHEA:13121]
Step 6 of 7: 3-phosphoshikimate 1-carboxyvinyltransferase (EC 2.5.1.19). Genes: aroA (HMPREF9334_00214, G5GLT3)
  3-phosphoshikimate + phosphoenolpyruvate = 5-O-(1-carboxyvinyl)-3-phosphoshikimate + phosphate [RHEA:21256]
Step 7 of 7: chorismate synthase (EC 4.2.3.5). Genes: aroC (HMPREF9334_01801, G5GR49)
  5-O-(1-carboxyvinyl)-3-phosphoshikimate = chorismate + phosphate [RHEA:21020]
